Tetrahydrofolate interconversion in Candidatus Liberibacter americanus str. Sao Paulo

Class: One-carbon metabolism. Proteins placed by automatic annotation (unreviewed entries).

Member: glycine hydroxymethyltransferase (EC 2.1.2.1); D-alanine 2-hydroxymethyltransferase (EC 2.1.2.7). Genes: glyA (lam_329, U6B3T3)
  (6R)-5,10-methylene-5,6,7,8-tetrahydrofolate + glycine + H2O = (6S)-5,6,7,8-tetrahydrofolate + L-serine [RHEA:15481]
  (6R)-5,10-methylene-5,6,7,8-tetrahydrofolate + D-alanine + H2O = 2-methylserine + (6S)-5,6,7,8-tetrahydrofolate [RHEA:10064]
Member: methenyltetrahydrofolate cyclohydrolase (EC 3.5.4.9); methylenetetrahydrofolate dehydrogenase (NADP(+)) (EC 1.5.1.5). Genes: folD (lam_402, U6B3Y7)
  (6R)-5,10-methenyltetrahydrofolate + H2O = (6R)-10-formyltetrahydrofolate + H(+) [RHEA:23700]
  (6R)-5,10-methylene-5,6,7,8-tetrahydrofolate + NADP(+) = (6R)-5,10-methenyltetrahydrofolate + NADPH [RHEA:22812]
